Propanoate degradation in Herbiconiux ginsengi

Class: Organic acid metabolism. Proteins placed by automatic annotation (unreviewed entries).

Member: aconitate hydratase (EC 4.2.1.3). Genes: SAMN05216554_2020 (A0A1H3PPB8)
  citrate = D-threo-isocitrate [RHEA:10336]
Member: methylisocitrate lyase (EC 4.1.3.30). Genes: SAMN05216554_0925 (A0A1H3LD13)
  (2S,3R)-3-hydroxybutane-1,2,3-tricarboxylate = pyruvate + succinate [RHEA:16809]
Member: 3-isopropylmalate dehydratase (EC 4.2.1.33). Genes: leuC (SAMN05216554_3354, A0A1H3S7T6)
  (2R,3S)-3-isopropylmalate = (2S)-2-isopropylmalate [RHEA:32287]
